Organism: Cardamine hirsuta
Source: MapMan bin assignment (PLAZA 5.0)

Genes assigned to this bin (2):
- CARHR010060
- CARHR053630

MapMan bin: Coenzyme metabolism > tetrapyrrol biosynthesis > 5-aminolevulinic acid formation > glutamyl-tRNA reductase
Identifier: 7.12.1.2
Parent bin: Coenzyme metabolism > tetrapyrrol biosynthesis > 5-aminolevulinic acid formation
